Organism: Ancylostoma ceylanicum. Proteins placed by automatic annotation (unreviewed entries).

Sub-pathway: XMP from IMP
Step 1 of 1: IMP dehydrogenase (EC 1.1.1.205). Genes: Acey_s0010.g911 (Y032_0010g911, A0A016VGZ5), ANCCEY_00487 (A0A0D6M8G1)
  IMP + NAD(+) + H2O = XMP + NADH + H(+) [RHEA:11708]

Pathway: XMP biosynthesis via de novo pathway (purine metabolism) in Ancylostoma ceylanicum.
